# Amino acid metabolism > biosynthesis > glutamate family > glutamate-derived amino acids > gamma-aminobutyrate (GABA)

Organism: Medicago truncatula
Source: MapMan bin assignment (PLAZA 5.0)

Amino acid metabolism > biosynthesis > glutamate family > glutamate-derived amino acids > gamma-aminobutyrate (GABA) > glutamate decarboxylase (3):
- Medtr3g064740
- Medtr5g077090
- Medtr6g075210

Identifier: 4.1.1.1.3
Parent bin: Amino acid metabolism > biosynthesis > glutamate family > glutamate-derived amino acids
Child terms with annotated genes: Amino acid metabolism > biosynthesis > glutamate family > glutamate-derived amino acids > gamma-aminobutyrate (GABA) > glutamate decarboxylase (3)
